Organism: Erwinia mallotivora. Proteins placed by automatic annotation (unreviewed entries).

Sub-pathway: L-seryl-tRNA(Sec) from L-serine and tRNA(Sec)
Step 1 of 1: serine--tRNA ligase (EC 6.1.1.11). Genes: serS (BG55_21180, A0A014N307)
  tRNA(Sec) + L-serine + ATP = L-seryl-tRNA(Sec) + AMP + diphosphate + H(+) [RHEA:42580]
  tRNA(Ser) + L-serine + ATP = L-seryl-tRNA(Ser) + AMP + diphosphate + H(+) [RHEA:12292]

Pathway: selenocysteinyl-tRNA(Sec) biosynthesis (aminoacyl-trna biosynthesis) in Erwinia mallotivora.
